One subsystem of Gemmobacter-aquarius (paromita98/RECONSTRUCTION-OF-GENOME-SCALE-METABOLIC-MODEL), a genome-scale metabolic model of Paragemmobacter aquarius: 18 reactions and 3 genes.

1. 4-Hydroxybenzaldehyde:NADP+ oxidoreductase, EC 1.2.1.7
   H2O + NADP + p-Hydroxybenzaldehyde ⇌ 2 H+ + NADPH + 4-Hydroxybenzoate  (cytosol)

2. Aromatic alcohol:NAD+ oxidoreductase, EC 1.1.1.90
   NAD + Phenylcarbinol ⇌ H+ + NADH + Benzaldehyde  (cytosol)

3. benzaldehyde:NADP+ oxidoreductase, EC 1.2.1.7
   H2O + NADP + Benzaldehyde ⇌ 2 H+ + NADPH + Benzoate  (cytosol)

4. cyclohexanol:NAD+ oxidoreductase, EC 1.1.1.90
   H+ + NADH + Cyclohexanone ⇌ NAD + Hexalin  (cytosol)

5. Phenylethylalcohol:NAD+ oxidoreductase, EC 1.1.1.1
   NAD + 2-phenylethanol ⇌ H+ + NADH + alpha-Tolualdehyde  (cytosol)

6. 4-Hydroxyphenylethanol:NAD+ oxidoreductase, EC 1.1.1.1
   NAD + Tyrosol ⇌ H+ + NADH + 4-Hydroxyphenylacetaldehyde  (cytosol)

7. p-Cumic alcohol:NAD+ oxidoreductase, EC 1.1.1.90
   NAD + p-Cumic alcohol ⇌ H+ + NADH + Cuminaldehyde  (cytosol)

8. 4-Methylbenzyl alcohol:NAD+ oxidoreductase, EC 1.1.1.90
   NAD + 4-Tolylcarbinol ⇌ H+ + NADH + p-Tolualdehyde  (cytosol)

9. p-Methylbenzaldehyde:NADP+ oxidoreductase, EC 1.2.1.28
   H2O + NADP + p-Tolualdehyde ⇌ 2 H+ + NADPH + Toluate  (cytosol)
   Genes: NZ_CP028918_1_1433931_1432498 or NZ_CP028918_1_498080_499537 or NZ_CP028918_1_542245_540866

10. Benzaldehyde dehydrogenase, EC 1.2.1.7
   H2O + NAD + p-Tolualdehyde ⇌ 2 H+ + NADH + Toluate  (cytosol)

11. Benzyl alcohol dehydrogenase, EC 1.1.1.90
   NAD + 3-methylbenzylalcohol ⇌ H+ + NADH + m-Tolualdehyde  (cytosol)

12. rxn03935, EC 1.2.1.28
   H2O + NADP + m-Tolualdehyde ⇌ 2 H+ + NADPH + m-toluate  (cytosol)
   Genes: NZ_CP028918_1_1433931_1432498 or NZ_CP028918_1_498080_499537 or NZ_CP028918_1_542245_540866

13. Benzaldehyde dehydrogenase, EC 1.2.1.7
   H2O + NAD + m-Tolualdehyde ⇌ 2 H+ + NADH + m-toluate  (cytosol)

14. rxn03650, EC 1.1.1.90
   NAD + 2-Methylbenzyl alcohol ⇌ H+ + NADH + o-Tolualdehyde  (cytosol)

15. rxn03934, EC 1.2.1.28
   H2O + NADP + o-Tolualdehyde ⇌ 2 H+ + NADPH + o-Toluate  (cytosol)
   Genes: NZ_CP028918_1_1433931_1432498 or NZ_CP028918_1_498080_499537 or NZ_CP028918_1_542245_540866

16. 3-hydroxybenzaldehyde:NADP+ oxidoreductase, EC 1.2.1.7
   H2O + NADP + 3-Hydroxybenzaldehyde ⇌ 2 H+ + NADPH + 3-Hydroxybenzoate  (cytosol)

17. 3-hydroxybenzoate,NADPH:oxygen oxidoreductase (4-hydroxylating), EC 1.14.13.23
   H+ + O2 + NADPH + 3-Hydroxybenzoate → H2O + NADP + Protocatechuate  (cytosol)

18. 3-hydroxybenzoate,NADH:oxygen oxidoreductase (6-hydroxylating), EC 1.14.13.24
   H+ + O2 + NADH + 3-Hydroxybenzoate → H2O + NAD + Gentisate  (cytosol)

Subsystem: m-cresol degradation